# Protein modification > phosphorylation > CMGC protein kinase superfamily > CDK protein kinase families > protein kinase (CDK9)

Organism: Schrenkiella parvula
Source: MapMan bin assignment (PLAZA 5.0)

Genes assigned to this bin (17):
- Sp6g13000
- Sp1g16650
- Sp3g03880
- Sp7g02560
- Sp3g01040
- Sp1g08210
- Sp1g39610
- Sp1g29110
- Sp5g26660
- Sp6g07370
- Sp1g02600
- Sp7g21030
- SpUn0001_0040
- Sp5g29490
- Sp2g09110
- Sp2g20410
- Sp2g05670

Identifier: 18.4.3.1.8
Parent bin: Protein modification > phosphorylation > CMGC protein kinase superfamily > CDK protein kinase families
